CTP biosynthesis via de novo pathway in Streptococcus salivarius K12

Class: Pyrimidine metabolism. Proteins placed by automatic annotation (unreviewed entries).

Sub-pathway: UDP from UMP (UMPK route)
Step 1 of 1: UMP kinase (EC 2.7.4.22). Genes: pyrH (RSSL_02161, J7TH52)
  UMP + ATP = UDP + ADP [RHEA:24400]

Sub-pathway: CTP from UDP
Step 2 of 2: CTP synthase (glutamine hydrolyzing) (EC 6.3.4.2). Genes: pyrG (RSSL_00955, J7TPQ8)
  UTP + L-glutamine + ATP + H2O = CTP + L-glutamate + ADP + phosphate + 2 H(+) [RHEA:26426]
  L-glutamine + H2O = L-glutamate + NH4(+) [RHEA:15889]
  UTP + NH4(+) + ATP = CTP + ADP + phosphate + 2 H(+) [RHEA:16597]
